Pathway: Propanoate metabolism - Galdieria sulphuraria
KEGG pathway gsl00640
Organism: Galdieria sulphuraria (Eukaryotes > Plants > Red algae > Bangiophyceae)
Genes are placed on KEGG's reference pathway by orthology. The organism may not use every step.
Class: Metabolism > Carbohydrate metabolism

[Propanoyl-CoA metabolism, propanoyl-CoA => succinyl-CoA (module M00741, complete in this genome)]
1. Propanoyl-CoA => (S)-Methylmalonyl-CoA. ATP + Propanoyl-CoA + HCO3- <=> ADP + Orthophosphate + (S)-Methylmalonyl-CoA (R01859, EC 6.4.1.3). Catalysed by propionyl-CoA carboxylase alpha subunit: Gasu_36010; propionyl-CoA carboxylase beta subunit: Gasu_53470.
2. (S)-Methylmalonyl-CoA <=> (R)-Methylmalonyl-CoA. (R)-Methylmalonyl-CoA <=> (S)-Methylmalonyl-CoA (R02765, EC 5.1.99.1). Catalysed by methylmalonyl-CoA/ethylmalonyl-CoA epimerase: Gasu_25180, Gasu_44010.
3. (R)-Methylmalonyl-CoA <=> Succinyl-CoA (R00833, EC 5.4.99.2). Catalysed by methylmalonyl-CoA mutase: Gasu_55010.

[Malonate semialdehyde pathway, propanoyl-CoA => acetyl-CoA (module M00013, partly present)]
1. Propanoyl-CoA <=> Propenoyl-CoA. Propanoyl-CoA + Oxygen <=> Propenoyl-CoA + Hydrogen peroxide (R12356, EC 1.3.3.6). Catalysed by acyl-CoA oxidase: Gasu_21670, Gasu_50940.
2. Propenoyl-CoA <=> 3-Hydroxypropionyl-CoA. Reaction R03045. No gene is listed for this step.
3. 3-Hydroxypropionyl-CoA => 3-Hydroxypropanoate. 3-Hydroxypropanoate + CoA <=> 3-Hydroxypropionyl-CoA + H2O (R03158, EC 3.1.2.4). Catalysed by 3-hydroxyisobutyryl-CoA hydrolase: Gasu_21730.
4. 3-Hydroxypropanoate <=> 3-Oxopropanoate. Reaction R01608. No gene is listed for this step.
5. 3-Oxopropanoate => Acetyl-CoA. 3-Oxopropanoate + CoA + NAD+ <=> Acetyl-CoA + CO2 + NADH + H+ (R00705, EC 1.2.1.18, 1.2.1.27). Catalysed by malonate-semialdehyde dehydrogenase (acetylating) / methylmalonate-semialdehyde dehydrogenase: Gasu_32870, Gasu_33510. Alternatively: 3-Oxopropanoate + CoA + NADP+ <=> Acetyl-CoA + CO2 + NADPH + H+ (R00706, EC 1.2.1.18). Catalysed by malonate-semialdehyde dehydrogenase (acetylating) / methylmalonate-semialdehyde dehydrogenase: Gasu_32870, Gasu_33510.

[Further reactions]
- Propanoyl-CoA <=> Propionyladenylate. Propionyladenylate + CoA <=> AMP + Propanoyl-CoA (R00926, EC 6.2.1.1). Catalysed by acetyl-CoA synthetase: Gasu_01010, Gasu_15940, Gasu_19550, Gasu_28170.
- Propionyladenylate <=> Propanoate. ATP + Propanoate <=> Diphosphate + Propionyladenylate (R01354, EC 6.2.1.1). Catalysed by acetyl-CoA synthetase: Gasu_01010, Gasu_15940, Gasu_19550, Gasu_28170.
- Thiamin diphosphate + 2-Oxobutanoate => 2-(alpha-Hydroxypropyl)thiamine diphosphate. 2-Oxobutanoate + Thiamin diphosphate <=> 2-(alpha-Hydroxypropyl)thiamine diphosphate + CO2 (R10996, EC 1.2.4.4). Catalysed by 2-oxoisovalerate dehydrogenase E1 component subunit alpha: Gasu_42330; 2-oxoisovalerate dehydrogenase E1 component subunit beta: Gasu_28890.
- 2-(alpha-Hydroxypropyl)thiamine diphosphate + Enzyme N6-(lipoyl)lysine <=> Enzyme N6-(S-propyldihydrolipoyl)lysine + Thiamin diphosphate (R10997, EC 1.2.4.4). Catalysed by 2-oxoisovalerate dehydrogenase E1 component subunit alpha: Gasu_42330; 2-oxoisovalerate dehydrogenase E1 component subunit beta: Gasu_28890.
- Enzyme N6-(S-propyldihydrolipoyl)lysine => Enzyme N6-(dihydrolipoyl)lysine + Propanoyl-CoA. Propanoyl-CoA + Enzyme N6-(dihydrolipoyl)lysine <=> CoA + Enzyme N6-(S-propyldihydrolipoyl)lysine (R10998, EC 2.3.1.168). Catalysed by 2-oxoisovalerate dehydrogenase E2 component (dihydrolipoyl transacylase): Gasu_28740.
- Enzyme N6-(dihydrolipoyl)lysine => Enzyme N6-(lipoyl)lysine. Enzyme N6-(dihydrolipoyl)lysine + NAD+ <=> Enzyme N6-(lipoyl)lysine + NADH + H+ (R07618, EC 1.8.1.4). Catalysed by dihydrolipoyl dehydrogenase: Gasu_15110, Gasu_58060.
- beta-Alanine <=> 3-Oxopropanoate. beta-Alanine + 2-Oxoglutarate <=> 3-Oxopropanoate + L-Glutamate (R00908, EC 2.6.1.19). Catalysed by 4-aminobutyrate aminotransferase / (S)-3-amino-2-methylpropionate transaminase: Gasu_45900, Gasu_54040, Gasu_54340.
- Acetyl-CoA => Malonyl-CoA. ATP + Acetyl-CoA + HCO3- <=> ADP + Orthophosphate + Malonyl-CoA (R00742, EC 6.4.1.2). Catalysed by acetyl-CoA carboxylase, biotin carboxylase subunit: Gasu_09490; acetyl-CoA carboxylase / biotin carboxylase 1: Gasu_03050.
- Malonyl-CoA => Acetyl-CoA. Malonyl-CoA <=> Acetyl-CoA + CO2 (R00233, EC 4.1.1.9). Catalysed by malonyl-CoA decarboxylase: Gasu_14170, Gasu_45160, Gasu_50060, Gasu_50070, Gasu_57660.
- (S)-Methylmalonate semialdehyde => Propanoyl-CoA. (S)-Methylmalonate semialdehyde + CoA + NAD+ <=> Propanoyl-CoA + CO2 + NADH + H+ (R00935, EC 1.2.1.27). Catalysed by malonate-semialdehyde dehydrogenase (acetylating) / methylmalonate-semialdehyde dehydrogenase: Gasu_32870, Gasu_33510.
- Succinate <=> Succinyl-CoA. GTP + Succinate + CoA <=> GDP + Orthophosphate + Succinyl-CoA (R00432, EC 6.2.1.4). Catalysed by succinyl-CoA synthetase alpha subunit: Gasu_11120; succinyl-CoA synthetase beta subunit: Gasu_22120.
- Hydroxyacetone => Propane-1,2-diol. Propane-1,2-diol + NAD+ <=> Hydroxyacetone + NADH + H+ (R10717, EC 1.1.1.6). Catalysed by glycerol dehydrogenase: Gasu_57980.
- (S)-Lactaldehyde <=> Methylglyoxal. (S)-Lactaldehyde + NAD+ <=> Methylglyoxal + NADH + H+ (R10715, EC 1.1.1.6). Catalysed by glycerol dehydrogenase: Gasu_57980.

[Modules complete in this genome]
- Propanoyl-CoA metabolism, propanoyl-CoA => succinyl-CoA (M00741)
